LOC104821960 targets
Tarenaya hassleriana, PlantRegMap

Product: myb family transcription factor EFM
Method: promoter scan with the factor's binding motif, no further support

Genes with the motif in their promoter (431):
LOC104798351, LOC104798374, LOC104798383, LOC104798386, LOC104798437, LOC104798440, LOC104798447, LOC104798674, LOC104798810, LOC104798857, LOC104798888, LOC104799012, LOC104799016, LOC104799154, LOC104799186, LOC104799201, LOC104799296, LOC104799478, LOC104799531, LOC104799573, LOC104799576, LOC104799621, LOC104799668, LOC104799730, LOC104799886,
LOC104800022, LOC104800041, LOC104800057, LOC104800070, LOC104800157, LOC104800175, LOC104800198, LOC104800243, LOC104800257, LOC104800311, LOC104800358, LOC104800508, LOC104800543, LOC104800571, LOC104800574, LOC104800588, LOC104800743, LOC104800829, LOC104800835, LOC104800866, LOC104800964, LOC104800968, LOC104800981, LOC104801019, LOC104801020,
LOC104801137, LOC104801229, LOC104801278, LOC104801451, LOC104801476, LOC104801923, LOC104801951, LOC104802103, LOC104802193, LOC104802308, LOC104802459, LOC104802569, LOC104802609, LOC104802641, LOC104802650, LOC104802719, LOC104802845, LOC104803000, LOC104803005, LOC104803017, LOC104803065, LOC104803139, LOC104803239, LOC104803267, LOC104803348,
LOC104803350, LOC104803467, LOC104803723, LOC104804047, LOC104804180, LOC104804202, LOC104804241, LOC104804283, LOC104804388, LOC104804402, LOC104804403, LOC104804449, LOC104804484, LOC104804534, LOC104804633, LOC104804647, LOC104804730, LOC104804760, LOC104804761, LOC104804826, LOC104804833, LOC104804869, LOC104804926, LOC104805041, LOC104805113,
LOC104805823, LOC104805846, LOC104805968, LOC104805993, LOC104806124, LOC104806143, LOC104806208, LOC104806661, LOC104806709, LOC104806830, LOC104806931, LOC104806987, LOC104807043, LOC104807163, LOC104807190, LOC104807268, LOC104807281, LOC104807315, LOC104807416, LOC104807441, LOC104807462, LOC104807557, LOC104807706, LOC104807718, LOC104807933,
LOC104807996, LOC104808013, LOC104808167, LOC104808193, LOC104808201, LOC104808312, LOC104808342, LOC104808372, LOC104808394, LOC104808434, LOC104808465, LOC104808565, LOC104808609, LOC104808638, LOC104808662, LOC104808703, LOC104808752, LOC104808754, LOC104808764, LOC104808901, LOC104808911, LOC104809131, LOC104809145, LOC104809168, LOC104809174,
LOC104809191, LOC104809229, LOC104809343, LOC104809410, LOC104809605, LOC104809769, LOC104809876, LOC104810069, LOC104810107, LOC104810249, LOC104810320, LOC104810340, LOC104810345, LOC104810385, LOC104810426, LOC104810427, LOC104810484, LOC104810530, LOC104810567, LOC104810596, LOC104810757, LOC104810839, LOC104810861, LOC104810880, LOC104810956,
LOC104811063, LOC104811065, LOC104811066, LOC104811067, LOC104811093, LOC104811130, LOC104811189, LOC104811245, LOC104811259, LOC104811272, LOC104811382, LOC104811442, LOC104811519, LOC104811558, LOC104811588, LOC104811600, LOC104811646, LOC104811663, LOC104811744, LOC104811856, LOC104811930, LOC104812015, LOC104812021, LOC104812103, LOC104812106,
LOC104812136, LOC104812216, LOC104812368, LOC104812401, LOC104812405, LOC104812503, LOC104812527, LOC104812543, LOC104812592, LOC104812593, LOC104812748, LOC104812861, LOC104813132, LOC104813135, LOC104813287, LOC104813420, LOC104813421, LOC104813426, LOC104813472, LOC104813474, LOC104813491, LOC104813539, LOC104813808, LOC104813912, LOC104813922,
LOC104814009, LOC104814087, LOC104814108, LOC104814200, LOC104814274, LOC104814350, LOC104814439, LOC104814440, LOC104814624, LOC104814644, LOC104814796, LOC104814816, LOC104814928, LOC104815027, LOC104815070, LOC104815111, LOC104815242, LOC104815440, LOC104815564, LOC104815569, LOC104815728, LOC104815775, LOC104815807, LOC104815826, LOC104815955,
LOC104815975, LOC104816014, LOC104816080, LOC104816127, LOC104816142, LOC104816263, LOC104816264, LOC104816348, LOC104816398, LOC104816452, LOC104816509, LOC104816561, LOC104816567, LOC104816763, LOC104816825, LOC104816941, LOC104817044, LOC104817055, LOC104817147, LOC104817180, LOC104817217, LOC104817274, LOC104817386, LOC104817460, LOC104817465,
LOC104817542, LOC104817774, LOC104817839, LOC104817945, LOC104817964, LOC104818044, LOC104818050, LOC104818178, LOC104818193, LOC104818205, LOC104818402, LOC104818404, LOC104818449, LOC104818551, LOC104818571, LOC104818627, LOC104818634, LOC104818635, LOC104818668, LOC104818703, LOC104818747, LOC104818819, LOC104818921, LOC104818949, LOC104818956,
LOC104819104, LOC104819179, LOC104819213, LOC104819229, LOC104819296, LOC104819318, LOC104819380, LOC104819422, LOC104819465, LOC104819481, LOC104819748, LOC104819749, LOC104820002, LOC104820081, LOC104820131, LOC104820253, LOC104820433, LOC104820444, LOC104820470, LOC104820480, LOC104820557, LOC104820666, LOC104820807, LOC104820821, LOC104820875,
LOC104820877, LOC104820929, LOC104820931, LOC104820942, LOC104820943, LOC104821101, LOC104821281, LOC104821370, LOC104821541, LOC104821625, LOC104821636, LOC104821660, LOC104821711, LOC104821884, LOC104821986, LOC104822025, LOC104822027, LOC104822046, LOC104822132, LOC104822232, LOC104822305, LOC104822367, LOC104822533, LOC104822551, LOC104822593,
LOC104822961, LOC104822966, LOC104822995, LOC104823151, LOC104823222, LOC104823256, LOC104823267, LOC104823388, LOC104823493, LOC104823631, LOC104823689, LOC104823764, LOC104823817, LOC104823924, LOC104823950, LOC104824003, LOC104824145, LOC104824166, LOC104824211, LOC104824247, LOC104824335, LOC104824352, LOC104824404, LOC104824407, LOC104824513,
LOC104824604, LOC104824613, LOC104824653, LOC104824715, LOC104824761, LOC104824852, LOC104824870, LOC104825298, LOC104825301, LOC104825309, LOC104825393, LOC104825447, LOC104825581, LOC104825586, LOC104825627, LOC104825717, LOC104825755, LOC104825756, LOC104825769, LOC104825814, LOC104825892, LOC104825949, LOC104825990, LOC104826008, LOC104826053,
LOC104826059, LOC104826084, LOC104826191, LOC104826319, LOC104826410, LOC104826415, LOC104826417, LOC104826577, LOC104826601, LOC104826635, LOC104826748, LOC104826769, LOC104826980, LOC104827041, LOC104827217, LOC104827219, LOC104827418, LOC104827419, LOC104827439, LOC104827494, LOC104827495, LOC104827533, LOC104827681, LOC104827701, LOC104827711,
TRNAC-GCA, TRNAG-GCC, TRNAM-CAU, TRNAS-AGA, TRNAS-CGA, TRNAT-CGU
